AMP biosynthesis via salvage pathway in Pseudodonghicola xiamenensis

Class: Purine metabolism. Proteins placed by automatic annotation (unreviewed entries).

Sub-pathway: AMP from ADP
Step 1 of 1: adenylate kinase (EC 2.7.4.3). Genes: adk (GCM10010961_00730, A0A8J3H296), adk (GCM10010961_31330, A0A8J3H7K8)
  AMP + ATP = 2 ADP [RHEA:12973]

Sub-pathway: AMP from adenine
Step 1 of 1: adenine phosphoribosyltransferase (EC 2.4.2.7). Genes: apt (GCM10010961_26010, A0A8J3MD60)
  AMP + diphosphate = 5-phospho-alpha-D-ribose 1-diphosphate + adenine [RHEA:16609]
